Pathway: Propanoate metabolism - Cryobacterium sp. LW097
KEGG pathway cry00640
Organism: Cryobacterium sp. LW097 (Prokaryotes > Bacteria > Actinomycetota > Cryobacterium)
The steps and any description are KEGG's general ones. This genome's genes are matched to them by orthology.
Class: Metabolism > Carbohydrate metabolism

Reactions:
- Propanoyl-CoA <=> Propenoyl-CoA. Propanoyl-CoA + Oxygen <=> Propenoyl-CoA + Hydrogen peroxide (R12356, EC 1.3.3.6). Catalysed by acyl-CoA oxidase: B7495_15385.
- 3-Oxopropanoate => Acetyl-CoA. 3-Oxopropanoate + CoA + NAD+ <=> Acetyl-CoA + CO2 + NADH + H+ (R00705, EC 1.2.1.18, 1.2.1.27). Catalysed by malonate-semialdehyde dehydrogenase (acetylating) / methylmalonate-semialdehyde dehydrogenase: mmsA (B7495_15900).
- 3-Oxopropanoate => Acetyl-CoA. 3-Oxopropanoate + CoA + NADP+ <=> Acetyl-CoA + CO2 + NADPH + H+ (R00706, EC 1.2.1.18). Catalysed by malonate-semialdehyde dehydrogenase (acetylating) / methylmalonate-semialdehyde dehydrogenase: mmsA.
- Propanoyl-CoA => (S)-Methylmalonyl-CoA. ATP + Propanoyl-CoA + HCO3- <=> ADP + Orthophosphate + (S)-Methylmalonyl-CoA (R01859, EC 6.4.1.3). Catalysed by acetyl-CoA/propionyl-CoA/long-chain acyl-CoA carboxylase, biotin carboxylase, biotin carboxyl carrier protein: B7495_02935; propionyl-CoA/long-chain acyl-CoA carboxylase carboxyl transferase subunit: B7495_02970.
- Oxaloacetate + Propanoyl-CoA <=> 2-Methylcitrate. 2-Methylcitrate + CoA <=> Propanoyl-CoA + Oxaloacetate + H2O (R00931, EC 2.3.3.5). Catalysed by 2-methylcitrate synthase: B7495_03550.
- 2-Methylcitrate => (Z)-But-2-ene-1,2,3-tricarboxylate. 2-Methylcitrate <=> (Z)-But-2-ene-1,2,3-tricarboxylate + H2O (R04424, EC 4.2.1.79). Catalysed by 2-methylcitrate dehydratase: B7495_03540.
- (Z)-But-2-ene-1,2,3-tricarboxylate <=> (2S,3R)-3-Hydroxybutane-1,2,3-tricarboxylate. (2S,3R)-3-Hydroxybutane-1,2,3-tricarboxylate <=> (Z)-But-2-ene-1,2,3-tricarboxylate + H2O (R04425, EC 4.2.1.99). Catalysed by aconitate hydratase A / 2-methylisocitrate dehydratase: acnA (B7495_09430).
- (2S,3R)-3-Hydroxybutane-1,2,3-tricarboxylate <=> Succinate. (2S,3R)-3-Hydroxybutane-1,2,3-tricarboxylate <=> Pyruvate + Succinate (R00409, EC 4.1.3.30). Catalysed by isocitrate/methylisocitrate lyase: B7495_01490; methylisocitrate lyase: prpB (B7495_03545).
- Propanoyl-CoA <=> Propionyladenylate. Propionyladenylate + CoA <=> AMP + Propanoyl-CoA (R00926, EC 6.2.1.1, 6.2.1.17). Catalysed by acetyl-CoA synthetase: acs (B7495_02495), B7495_04975, B7495_06855, acs (B7495_16240); propionyl-CoA synthetase: prpE (B7495_03530).
- Propionyladenylate <=> Propanoate. ATP + Propanoate <=> Diphosphate + Propionyladenylate (R01354, EC 6.2.1.1, 6.2.1.17). Catalysed by acetyl-CoA synthetase: acs, B7495_04975, B7495_06855; propionyl-CoA synthetase: prpE.
- Propanoyl phosphate <=> Propanoyl-CoA. Propanoyl-CoA + Orthophosphate <=> Propanoyl phosphate + CoA (R00921, EC 2.3.1.8). Catalysed by phosphate acetyltransferase: B7495_02150.
- 2-Oxobutanoate <=> Propanoyl-CoA. 2-Oxobutanoate + CoA <=> Propanoyl-CoA + Formate (R06987, EC 2.3.1.54). Catalysed by formate C-acetyltransferase: pflB (B7495_06960).
- Thiamin diphosphate + 2-Oxobutanoate => 2-(alpha-Hydroxypropyl)thiamine diphosphate. 2-Oxobutanoate + Thiamin diphosphate <=> 2-(alpha-Hydroxypropyl)thiamine diphosphate + CO2 (R10996, EC 1.2.4.4). Catalysed by 2-oxoisovalerate dehydrogenase E1 component subunit alpha: B7495_17650; 2-oxoisovalerate dehydrogenase E1 component subunit beta: B7495_17645.
- 2-(alpha-Hydroxypropyl)thiamine diphosphate + Enzyme N6-(lipoyl)lysine <=> Enzyme N6-(S-propyldihydrolipoyl)lysine + Thiamin diphosphate (R10997, EC 1.2.4.4). Catalysed by 2-oxoisovalerate dehydrogenase E1 component subunit alpha: B7495_17650; 2-oxoisovalerate dehydrogenase E1 component subunit beta: B7495_17645.
- Enzyme N6-(S-propyldihydrolipoyl)lysine => Enzyme N6-(dihydrolipoyl)lysine + Propanoyl-CoA. Propanoyl-CoA + Enzyme N6-(dihydrolipoyl)lysine <=> CoA + Enzyme N6-(S-propyldihydrolipoyl)lysine (R10998, EC 2.3.1.168). Catalysed by 2-oxoisovalerate dehydrogenase E2 component (dihydrolipoyl transacylase): B7495_17640.
- Enzyme N6-(dihydrolipoyl)lysine => Enzyme N6-(lipoyl)lysine. Enzyme N6-(dihydrolipoyl)lysine + NAD+ <=> Enzyme N6-(lipoyl)lysine + NADH + H+ (R07618, EC 1.8.1.4). Catalysed by dihydrolipoyl dehydrogenase: lpdA (B7495_08320).
- Propanoate <=> Propanoyl phosphate. ATP + Propanoate <=> ADP + Propanoyl phosphate (R01353, EC 2.7.2.1). Catalysed by acetate kinase: B7495_02155.
- Propenoyl-CoA => Propanoyl-CoA. Propanoyl-CoA + NADP+ <=> Propenoyl-CoA + NADPH + H+ (R00919, EC 1.3.1.-). Catalysed by acrylyl-CoA reductase (NADPH): B7495_00565.
- beta-Alanine <=> 3-Oxopropanoate. beta-Alanine + 2-Oxoglutarate <=> 3-Oxopropanoate + L-Glutamate (R00908, EC 2.6.1.19). Catalysed by 4-aminobutyrate aminotransferase / (S)-3-amino-2-methylpropionate transaminase / 5-aminovalerate transaminase: gabT (B7495_04270), B7495_04280.
- Acetyl-CoA => Malonyl-CoA. ATP + Acetyl-CoA + HCO3- <=> ADP + Orthophosphate + Malonyl-CoA (R00742, EC 6.4.1.2). Catalysed by acetyl-CoA/propionyl-CoA/long-chain acyl-CoA carboxylase, biotin carboxylase, biotin carboxyl carrier protein: B7495_02935.
- (S)-Methylmalonate semialdehyde => Propanoyl-CoA. (S)-Methylmalonate semialdehyde + CoA + NAD+ <=> Propanoyl-CoA + CO2 + NADH + H+ (R00935, EC 1.2.1.27). Catalysed by malonate-semialdehyde dehydrogenase (acetylating) / methylmalonate-semialdehyde dehydrogenase: mmsA.
- Succinate <=> Succinyl-CoA. ATP + Succinate + CoA <=> ADP + Orthophosphate + Succinyl-CoA (R00405, EC 6.2.1.5). Catalysed by succinyl-CoA synthetase alpha subunit: B7495_13950; succinyl-CoA synthetase beta subunit: B7495_13955.
- 2-Hydroxybutanoic acid <=> 2-Oxobutanoate. 2-Hydroxybutanoic acid + NAD+ <=> 2-Oxobutanoate + NADH + H+ (R01000, EC 1.1.1.27). Catalysed by L-lactate dehydrogenase: B7495_09765.
- Hydroxyacetone => Propane-1,2-diol. Propane-1,2-diol + NAD+ <=> Hydroxyacetone + NADH + H+ (R10717, EC 1.1.1.6). Catalysed by glycerol dehydrogenase: B7495_18185.
- (S)-Lactaldehyde <=> Methylglyoxal. (S)-Lactaldehyde + NAD+ <=> Methylglyoxal + NADH + H+ (R10715, EC 1.1.1.6). Catalysed by glycerol dehydrogenase: B7495_18185.

Modules complete in this genome:
- Methylcitrate cycle (M00982)
